A KEGG organism pathway
Organism: Anaerobutyricum hallii (Prokaryotes > Bacteria > Clostridia > Anaerobutyricum)
Derived from the reference map by orthology, which does not show that the pathway is active here.

Reaction sequence 1:
Step 1: Acetyl-[acyl-carrier protein] + Malonyl-[acyl-carrier protein] => Acetoacetyl-[acp]. Acetyl-[acyl-carrier protein] + Malonyl-[acyl-carrier protein] <=> Acetoacetyl-[acp] + CO2 + Acyl-carrier protein (R04355, EC 2.3.1.179). Catalysed by 3-oxoacyl-[acyl-carrier-protein] synthase II: EHLA_0870.
Step 2: Acetoacetyl-[acp] <=> (3R)-3-Hydroxybutanoyl-[acyl-carrier protein]. (3R)-3-Hydroxybutanoyl-[acyl-carrier protein] + NADP+ <=> Acetoacetyl-[acp] + NADPH + H+ (R04533, EC 1.1.1.100). Catalysed by 3-oxoacyl-[acyl-carrier protein] reductase: EHLA_0869, EHLA_0600.
Step 3: (3R)-3-Hydroxybutanoyl-[acyl-carrier protein] <=> But-2-enoyl-[acyl-carrier protein]. (3R)-3-Hydroxybutanoyl-[acyl-carrier protein] <=> But-2-enoyl-[acyl-carrier protein] + H2O (R04428, EC 4.2.1.59). Catalysed by 3-hydroxyacyl-[acyl-carrier-protein] dehydratase: EHLA_0872.
Step 4: But-2-enoyl-[acyl-carrier protein] <=> Butyryl-[acp]. Butyryl-[acp] + NAD+ <=> But-2-enoyl-[acyl-carrier protein] + NADH + H+ (R04429, EC 1.3.1.9). Catalysed by enoyl-[acyl-carrier protein] reductase II: EHLA_0867.
Step 5: Butyryl-[acp] + Malonyl-[acyl-carrier protein] => 3-Oxohexanoyl-[acp]. Butyryl-[acp] + Malonyl-[acyl-carrier protein] <=> 3-Oxohexanoyl-[acp] + CO2 + Acyl-carrier protein (R04952, EC 2.3.1.179). Catalysed by 3-oxoacyl-[acyl-carrier-protein] synthase II: EHLA_0870.
Step 6: 3-Oxohexanoyl-[acp] <=> (3R)-3-Hydroxyhexanoyl-[acyl-carrier protein]. (3R)-3-Hydroxyhexanoyl-[acyl-carrier protein] + NADP+ <=> 3-Oxohexanoyl-[acp] + NADPH + H+ (R04953, EC 1.1.1.100). Catalysed by 3-oxoacyl-[acyl-carrier protein] reductase: EHLA_0869, EHLA_0600.
Step 7: (3R)-3-Hydroxyhexanoyl-[acyl-carrier protein] <=> trans-Hex-2-enoyl-[acp]. (3R)-3-Hydroxyhexanoyl-[acyl-carrier protein] <=> trans-Hex-2-enoyl-[acp] + H2O (R04954, EC 4.2.1.59). Catalysed by 3-hydroxyacyl-[acyl-carrier-protein] dehydratase: EHLA_0872.
Step 8: trans-Hex-2-enoyl-[acp] <=> Hexanoyl-[acp]. Hexanoyl-[acp] + NAD+ <=> trans-Hex-2-enoyl-[acp] + NADH + H+ (R04955, EC 1.3.1.9). Catalysed by enoyl-[acyl-carrier protein] reductase II: EHLA_0867.
Step 9: Hexanoyl-[acp] + Malonyl-[acyl-carrier protein] => 3-Oxooctanoyl-[acp]. Hexanoyl-[acp] + Malonyl-[acyl-carrier protein] <=> 3-Oxooctanoyl-[acp] + CO2 + Acyl-carrier protein (R04957, EC 2.3.1.179). Catalysed by 3-oxoacyl-[acyl-carrier-protein] synthase II: EHLA_0870.
Step 10: 3-Oxooctanoyl-[acp] <=> (3R)-3-Hydroxyoctanoyl-[acyl-carrier protein]. (3R)-3-Hydroxyoctanoyl-[acyl-carrier protein] + NADP+ <=> 3-Oxooctanoyl-[acp] + NADPH + H+ (R04536, EC 1.1.1.100). Catalysed by 3-oxoacyl-[acyl-carrier protein] reductase: EHLA_0869, EHLA_0600.
Step 11: (3R)-3-Hydroxyoctanoyl-[acyl-carrier protein] <=> trans-Oct-2-enoyl-[acp]. (3R)-3-Hydroxyoctanoyl-[acyl-carrier protein] <=> trans-Oct-2-enoyl-[acp] + H2O (R04537, EC 4.2.1.59). Catalysed by 3-hydroxyacyl-[acyl-carrier-protein] dehydratase: EHLA_0872.
Step 12: trans-Oct-2-enoyl-[acp] <=> Octanoyl-[acp]. Octanoyl-[acp] + NAD+ <=> trans-Oct-2-enoyl-[acp] + NADH + H+ (R04958, EC 1.3.1.9). Catalysed by enoyl-[acyl-carrier protein] reductase II: EHLA_0867.
Step 13: Octanoyl-[acp] + Malonyl-[acyl-carrier protein] => 3-Oxodecanoyl-[acp]. Octanoyl-[acp] + Malonyl-[acyl-carrier protein] <=> 3-Oxodecanoyl-[acp] + CO2 + Acyl-carrier protein (R04960, EC 2.3.1.179). Catalysed by 3-oxoacyl-[acyl-carrier-protein] synthase II: EHLA_0870.
Step 14: 3-Oxodecanoyl-[acp] <=> (3R)-3-Hydroxydecanoyl-[acyl-carrier protein]. (3R)-3-Hydroxydecanoyl-[acyl-carrier protein] + NADP+ <=> 3-Oxodecanoyl-[acp] + NADPH (R04534, EC 1.1.1.100). Catalysed by 3-oxoacyl-[acyl-carrier protein] reductase: EHLA_0869, EHLA_0600.
Step 15: (3R)-3-Hydroxydecanoyl-[acyl-carrier protein] <=> trans-Dec-2-enoyl-[acp]. (3R)-3-Hydroxydecanoyl-[acyl-carrier protein] <=> trans-Dec-2-enoyl-[acp] + H2O (R04535, EC 4.2.1.59). Catalysed by 3-hydroxyacyl-[acyl-carrier-protein] dehydratase: EHLA_0872.
Step 16: trans-Dec-2-enoyl-[acp] <=> Decanoyl-[acp]. Decanoyl-[acp] + NAD+ <=> trans-Dec-2-enoyl-[acp] + NADH + H+ (R04961, EC 1.3.1.9). Catalysed by enoyl-[acyl-carrier protein] reductase II: EHLA_0867.
Step 17: Decanoyl-[acp] + Malonyl-[acyl-carrier protein] => 3-Oxododecanoyl-[acp]. Decanoyl-[acp] + Malonyl-[acyl-carrier protein] <=> 3-Oxododecanoyl-[acp] + CO2 + Acyl-carrier protein (R04963, EC 2.3.1.179). Catalysed by 3-oxoacyl-[acyl-carrier-protein] synthase II: EHLA_0870.
Step 18: 3-Oxododecanoyl-[acp] <=> (3R)-3-Hydroxydodecanoyl-[acyl-carrier protein]. (3R)-3-Hydroxydodecanoyl-[acyl-carrier protein] + NADP+ <=> 3-Oxododecanoyl-[acp] + NADPH + H+ (R04964, EC 1.1.1.100). Catalysed by 3-oxoacyl-[acyl-carrier protein] reductase: EHLA_0869, EHLA_0600.
Step 19: (3R)-3-Hydroxydodecanoyl-[acyl-carrier protein] <=> trans-Dodec-2-enoyl-[acp]. (3R)-3-Hydroxydodecanoyl-[acyl-carrier protein] <=> trans-Dodec-2-enoyl-[acp] + H2O (R04965, EC 4.2.1.59). Catalysed by 3-hydroxyacyl-[acyl-carrier-protein] dehydratase: EHLA_0872.
Step 20: trans-Dodec-2-enoyl-[acp] <=> Dodecanoyl-[acyl-carrier protein]. Dodecanoyl-[acyl-carrier protein] + NAD+ <=> trans-Dodec-2-enoyl-[acp] + NADH + H+ (R04724, EC 1.3.1.9). Catalysed by enoyl-[acyl-carrier protein] reductase II: EHLA_0867.
Step 21: Dodecanoyl-[acyl-carrier protein] + Malonyl-[acyl-carrier protein] => 3-Oxotetradecanoyl-[acp]. Dodecanoyl-[acyl-carrier protein] + Malonyl-[acyl-carrier protein] <=> 3-Oxotetradecanoyl-[acp] + CO2 + Acyl-carrier protein (R04726, EC 2.3.1.179). Catalysed by 3-oxoacyl-[acyl-carrier-protein] synthase II: EHLA_0870.
Step 22: 3-Oxotetradecanoyl-[acp] <=> (3R)-3-Hydroxytetradecanoyl-[acyl-carrier protein]. (3R)-3-Hydroxytetradecanoyl-[acyl-carrier protein] + NADP+ <=> 3-Oxotetradecanoyl-[acp] + NADPH + H+ (R04566, EC 1.1.1.100). Catalysed by 3-oxoacyl-[acyl-carrier protein] reductase: EHLA_0869, EHLA_0600.
Step 23: (3R)-3-Hydroxytetradecanoyl-[acyl-carrier protein] <=> trans-Tetradec-2-enoyl-[acp]. (3R)-3-Hydroxytetradecanoyl-[acyl-carrier protein] <=> trans-Tetradec-2-enoyl-[acp] + H2O (R04568, EC 4.2.1.59). Catalysed by 3-hydroxyacyl-[acyl-carrier-protein] dehydratase: EHLA_0872.
Step 24: trans-Tetradec-2-enoyl-[acp] <=> Tetradecanoyl-[acp]. Tetradecanoyl-[acp] + NAD+ <=> trans-Tetradec-2-enoyl-[acp] + NADH + H+ (R04966, EC 1.3.1.9). Catalysed by enoyl-[acyl-carrier protein] reductase II: EHLA_0867.
Step 25: Tetradecanoyl-[acp] + Malonyl-[acyl-carrier protein] => 3-Oxohexadecanoyl-[acp]. Tetradecanoyl-[acp] + Malonyl-[acyl-carrier protein] <=> 3-Oxohexadecanoyl-[acp] + CO2 + Acyl-carrier protein (R04968, EC 2.3.1.179). Catalysed by 3-oxoacyl-[acyl-carrier-protein] synthase II: EHLA_0870.
Step 26: 3-Oxohexadecanoyl-[acp] <=> (3R)-3-Hydroxypalmitoyl-[acyl-carrier protein]. (3R)-3-Hydroxypalmitoyl-[acyl-carrier protein] + NADP+ <=> 3-Oxohexadecanoyl-[acp] + NADPH + H+ (R04543, EC 1.1.1.100). Catalysed by 3-oxoacyl-[acyl-carrier protein] reductase: EHLA_0869, EHLA_0600.
Step 27: (3R)-3-Hydroxypalmitoyl-[acyl-carrier protein] <=> trans-Hexadec-2-enoyl-[acp]. (3R)-3-Hydroxypalmitoyl-[acyl-carrier protein] <=> trans-Hexadec-2-enoyl-[acp] + H2O (R04544, EC 4.2.1.59). Catalysed by 3-hydroxyacyl-[acyl-carrier-protein] dehydratase: EHLA_0872.
Step 28: trans-Hexadec-2-enoyl-[acp] <=> Hexadecanoyl-[acp]. Hexadecanoyl-[acp] + NAD+ <=> trans-Hexadec-2-enoyl-[acp] + NADH + H+ (R04969, EC 1.3.1.9). Catalysed by enoyl-[acyl-carrier protein] reductase II: EHLA_0867.

Reaction sequence 2 (genes listed for only part of it):
Step 1: Acetyl-CoA <=> Malonyl-CoA. ATP + Acetyl-CoA + HCO3- <=> ADP + Orthophosphate + Malonyl-CoA (R00742, EC 6.4.1.2). Catalysed by acetyl-CoA carboxylase, biotin carboxylase subunit: EHLA_0873; acetyl-CoA carboxylase biotin carboxyl carrier protein: EHLA_0871.
Step 2: Malonyl-CoA => Malonyl-[acyl-carrier protein]. Malonyl-CoA + Acyl-carrier protein <=> CoA + Malonyl-[acyl-carrier protein] (R01626, EC 2.3.1.39). Catalysed by [acyl-carrier-protein] S-malonyltransferase: EHLA_0868.
Step 3: From the substrate of step 1: Acetyl-CoA => Acetyl-[acyl-carrier protein]. Reaction R01624. No gene is listed for this step.
Step 4: Acetyl-[acyl-carrier protein] + Malonyl-[acyl-carrier protein] => Acetoacetyl-[acp]. Reaction R04355 (EHLA_0870), as in step 1 of reaction sequence 1.
* Alternative to steps 3-4: Acetyl-CoA + Malonyl-[acyl-carrier protein] => Acetoacetyl-[acp]. Acetyl-CoA + Malonyl-[acyl-carrier protein] <=> Acetoacetyl-[acp] + CoA + CO2 (R10707, EC 2.3.1.180). Catalysed by 3-oxoacyl-[acyl-carrier-protein] synthase III: EHLA_0865.

Further reactions:
* Acyl-[acyl-carrier protein] + Malonyl-[acyl-carrier protein] => 3-Oxoacyl-[acyl-carrier protein]. Acyl-[acyl-carrier protein] + Malonyl-[acyl-carrier protein] <=> 3-Oxoacyl-[acyl-carrier protein] + CO2 + Acyl-carrier protein (R02768, EC 2.3.1.179). Catalysed by 3-oxoacyl-[acyl-carrier-protein] synthase II: EHLA_0870.
* 3-Oxoacyl-[acyl-carrier protein] <=> (3R)-3-Hydroxyacyl-[acyl-carrier protein]. (3R)-3-Hydroxyacyl-[acyl-carrier protein] + NADP+ <=> 3-Oxoacyl-[acyl-carrier protein] + NADPH + H+ (R02767, EC 1.1.1.100). Catalysed by 3-oxoacyl-[acyl-carrier protein] reductase: EHLA_0869, EHLA_0600.
* (3R)-3-Hydroxyacyl-[acyl-carrier protein] <=> trans-2,3-Dehydroacyl-[acyl-carrier protein]. (3R)-3-Hydroxyacyl-[acyl-carrier protein] <=> trans-2,3-Dehydroacyl-[acyl-carrier protein] + H2O (R10208, EC 4.2.1.59). Catalysed by 3-hydroxyacyl-[acyl-carrier-protein] dehydratase: EHLA_0872.
* trans-2,3-Dehydroacyl-[acyl-carrier protein] <=> Acyl-[acyl-carrier protein]. Acyl-[acyl-carrier protein] + NAD+ <=> trans-2,3-Dehydroacyl-[acyl-carrier protein] + NADH + H+ (R01403, EC 1.3.1.9). Catalysed by enoyl-[acyl-carrier protein] reductase II: EHLA_0867.
* Hexadecanoyl-[acp] + Malonyl-[acyl-carrier protein] => 3-Oxostearoyl-[acp]. Hexadecanoyl-[acp] + Malonyl-[acyl-carrier protein] <=> 3-Oxostearoyl-[acp] + Acyl-carrier protein + CO2 (R07762, EC 2.3.1.179). Catalysed by 3-oxoacyl-[acyl-carrier-protein] synthase II: EHLA_0870.
* 3-Oxostearoyl-[acp] <=> (3R)-3-Hydroxyoctadecanoyl-[acyl-carrier protein]. 3-Oxostearoyl-[acp] + NADPH + H+ <=> (3R)-3-Hydroxyoctadecanoyl-[acyl-carrier protein] + NADP+ (R07763, EC 1.1.1.100). Catalysed by 3-oxoacyl-[acyl-carrier protein] reductase: EHLA_0869, EHLA_0600.
* (3R)-3-Hydroxyoctadecanoyl-[acyl-carrier protein] <=> (2E)-Octadecenoyl-[acp]. (3R)-3-Hydroxyoctadecanoyl-[acyl-carrier protein] <=> (2E)-Octadecenoyl-[acp] + H2O (R07764, EC 2.3.1.-, 4.2.1.-). Catalysed by 3-hydroxyacyl-[acyl-carrier-protein] dehydratase: EHLA_0872.
* (2E)-Octadecenoyl-[acp] <=> Octadecanoyl-[acyl-carrier protein]. (2E)-Octadecenoyl-[acp] + NADH + H+ <=> Octadecanoyl-[acyl-carrier protein] + NAD+ (R07765, EC 1.3.1.9). Catalysed by enoyl-[acyl-carrier protein] reductase II: EHLA_0867.

Other genes on the map:
* EHLA_0866: CARRIER ACYL PHOSPHOPANTETHEINE ACP ACID FATTY BIOSYNTHESIS LIPID SYNTHESIS CHLOROPLAST [K02078]
* EHLA_2771: CARRIER ACYL PHOSPHOPANTETHEINE ACP ACID FATTY BIOSYNTHESIS LIPID SYNTHESIS CHLOROPLAST [K02078]

Name of this pathway: Fatty acid biosynthesis - Anaerobutyricum hallii
KEGG pathway ehl00061
Class: Metabolism > Lipid metabolism

Modules complete in this genome:
* Fatty acid biosynthesis, elongation (M00083)
